Organism: Algoriphagus yeomjeoni. Proteins placed by automatic annotation (unreviewed entries).

Sub-pathway: L-tryptophan from chorismate
Step 2 of 5: anthranilate phosphoribosyltransferase (EC 2.4.2.18). Genes: trpD (LV83_02182, A0A327PFE4)
  N-(5-phospho-beta-D-ribosyl)anthranilate + diphosphate = 5-phospho-alpha-D-ribose 1-diphosphate + anthranilate [RHEA:11768]
Step 3 of 5: phosphoribosylanthranilate isomerase (EC 5.3.1.24). Genes: trpF (LV83_02184, A0A327PEQ2)
  N-(5-phospho-beta-D-ribosyl)anthranilate = 1-(2-carboxyphenylamino)-1-deoxy-D-ribulose 5-phosphate [RHEA:21540]
Step 4 of 5: indole-3-glycerol-phosphate synthase (EC 4.1.1.48). Genes: trpC (LV83_02183, A0A327PGA0)
  1-(2-carboxyphenylamino)-1-deoxy-D-ribulose 5-phosphate + H(+) = (1S,2R)-1-C-(indol-3-yl)glycerol 3-phosphate + CO2 + H2O [RHEA:23476]
Step 5 of 5: tryptophan synthase (EC 4.2.1.20). Genes: trpA (LV83_02186, A0A327PD99), trpB (LV83_02185, A0A327PG00)
  (1S,2R)-1-C-(indol-3-yl)glycerol 3-phosphate + L-serine = D-glyceraldehyde 3-phosphate + L-tryptophan + H2O [RHEA:10532]

Not placed at a step:
Other members. Genes: LV83_01007 (A0A327PP47)

Pathway: L-tryptophan biosynthesis (amino-acid biosynthesis) in Algoriphagus yeomjeoni.
